Adenosylcobalamin biosynthesis in Leucothrix pacifica

Class: Cofactor biosynthesis. Proteins placed by automatic annotation (unreviewed entries).

Sub-pathway: cob(II)yrinate a,c-diamide from sirohydrochlorin (anaerobic route)
Step 6 of 10: cobalt-precorrin-5B (C(1))-methyltransferase (EC 2.1.1.195). Genes: cbiD (DKW60_15255, A0A317CBB8)
  Co-precorrin-5B + S-adenosyl-L-methionine = Co-precorrin-6A + S-adenosyl-L-homocysteine [RHEA:26285]

Sub-pathway: adenosylcobalamin from cob(II)yrinate a,c-diamide
Step 2 of 7: corrinoid adenosyltransferase (EC 2.5.1.17). Genes: DKW60_20785 (A0A317C1K5)
  2 cob(II)yrinate a,c diamide + reduced [electron-transfer flavoprotein] + 2 ATP = 2 adenosylcob(III)yrinate a,c-diamide + 2 triphosphate + oxidized [electron-transfer flavoprotein] + 3 H(+) [RHEA:11528]
  2 cob(II)alamin + reduced [electron-transfer flavoprotein] + 2 ATP = 2 adenosylcob(III)alamin + 2 triphosphate + oxidized [electron-transfer flavoprotein] + 3 H(+) [RHEA:28671]
Step 2 of 7: corrinoid adenosyltransferase (EC 2.5.1.17). Genes: cobO (DKW60_20115, A0A317C9A3)
  2 cob(II)alamin + reduced [electron-transfer flavoprotein] + 2 ATP = 2 adenosylcob(III)alamin + 2 triphosphate + oxidized [electron-transfer flavoprotein] + 3 H(+) [RHEA:28671]
  2 cob(II)yrinate a,c diamide + reduced [electron-transfer flavoprotein] + 2 ATP = 2 adenosylcob(III)yrinate a,c-diamide + 2 triphosphate + oxidized [electron-transfer flavoprotein] + 3 H(+) [RHEA:11528]
Step 5 of 7: adenosylcobinamide-phosphate guanylyltransferase (EC 2.7.7.62); adenosylcobinamide kinase (EC 2.7.1.156). Genes: DKW60_07860 (A0A317CJY3)
  adenosylcob(III)inamide phosphate + GTP + H(+) = adenosylcob(III)inamide-GDP + diphosphate [RHEA:22712]
  adenosylcob(III)inamide + GTP = adenosylcob(III)inamide phosphate + GDP + H(+) [RHEA:15765]
  adenosylcob(III)inamide + ATP = adenosylcob(III)inamide phosphate + ADP + H(+) [RHEA:15769]
Step 7 of 7: adenosylcobinamide-GDP ribazoletransferase (EC 2.7.8.26). Genes: cobS (DKW60_12760, A0A317CDP7)
  alpha-ribazole + adenosylcob(III)inamide-GDP = adenosylcob(III)alamin + GMP + H(+) [RHEA:16049]
  alpha-ribazole 5'-phosphate + adenosylcob(III)inamide-GDP = adenosylcob(III)alamin 5'-phosphate + GMP + H(+) [RHEA:23560]

Sub-pathway: precorrin-2 from uroporphyrinogen III
Step 1 of 1: uroporphyrinogen-III C-methyltransferase (EC 2.1.1.107); precorrin-2 dehydrogenase (EC 1.3.1.76); sirohydrochlorin ferrochelatase (EC 4.99.1.4). Genes: cobA (DKW60_08550, A0A317CL53)
  uroporphyrinogen III + 2 S-adenosyl-L-methionine = precorrin-2 + 2 S-adenosyl-L-homocysteine + H(+) [RHEA:32459]
  precorrin-2 + NAD(+) = sirohydrochlorin + NADH + 2 H(+) [RHEA:15613]
  siroheme + 2 H(+) = sirohydrochlorin + Fe(2+) [RHEA:24360]

Not placed at a step:
Member: threonine-phosphate decarboxylase (EC 4.1.1.81). Genes: DKW60_07310 (A0A317CJT5)
  O-phospho-L-threonine + H(+) = (R)-1-aminopropan-2-yl phosphate + CO2 [RHEA:11492]
Other members. Genes: cobM (DKW60_21480, A0A317C7V3), DKW60_15235 (A0A317CA48), cobI (DKW60_15215, A0A317CA74), DKW60_15230 (A0A317CAN0), cbiT (DKW60_15220, A0A317CBE0), cobJ (DKW60_15185, A0A317CGI1), cobD (DKW60_07305, A0A317CN01), cobQ (DKW60_02140, A0A317CPJ2), DKW60_04570 (A0A317CQF2)
